Pathway: Cortisol synthesis and secretion - Lagenorhynchus albirostris (white-beaked dolphin)
KEGG pathway lalb04927
Organism: Lagenorhynchus albirostris (white-beaked dolphin) (Eukaryotes > Animals > Mammals > Artiodactyla)
Derived from the reference map by orthology, which does not show that the pathway is active here.
Class: Organismal Systems > Endocrine system

## Interactions and regulation (reference wiring, genes placed by orthology)
Key: -> activation, -| inhibition, => induced expression, =| repressed expression, --- binding, -+- dissociation, ..> indirect effect, -/- lost interaction, ... state change.
MC2R --- MRAP
POMC -> MC2R
MC2R -> GNAS/132505630 [GNAS]
GNAS/132505630 [GNAS] -> ADCY1 group (ADCY1, ADCY2, ADCY3, ADCY4, ADCY5, ADCY6, ADCY7, ADCY8, ADCY9)
ADCY1 group -> 3',5'-Cyclic AMP
3',5'-Cyclic AMP -> PRKACB/PRKACA
PRKACB/PRKACA -| KCNK2
PRKACB/PRKACA -> NR5A1; NR4A1; SP1; PBX1; CREB1 group (CREB1, ATF2, ATF4, CREB3L4, CREB3L3, CREB3, CREB3L2, CREB3L1, CREB5, ATF6B)
NR5A1 => 132507857 [CYP11B1]; 132507156 [CYP17A]; STAR; NCEH1
KCNK2 -> CACNA1G/CACNA1H/CACNA1I (indirect effect)
CREB1 group => STAR; 132507857 [CYP11B1]; 132507156 [CYP17A]; NCEH1
PBX1 => 132507857 [CYP11B1]; 132507156 [CYP17A]; STAR; NCEH1
SP1 => 132507857 [CYP11B1]; 132507156 [CYP17A]; STAR; NCEH1
NR4A1 => 132507857 [CYP11B1]; 132507156 [CYP17A]; STAR; NCEH1
AGT -> AGTR1
AGTR1 -> GNAQ/GNA11
GNAQ/GNA11 -> PLCB4 group (PLCB4, PLCB1, PLCB2, PLCB3)
GNAQ/GNA11 -| KCNK2 (indirect effect)
PLCB4 group -> D-myo-Inositol 1,4,5-trisphosphate
D-myo-Inositol 1,4,5-trisphosphate -> ITPR1/ITPR2/ITPR3
NR0B1 -| NR5A1
Calcium cation -| KCNK2

## Genes
132515997: 3beta-hydroxy-Delta5-steroid dehydrogenase / steroid Delta-isomerase [K00070; EC 1.1.1.145, 5.3.3.1]
132507857: steroid 11beta-monooxygenase [K00497; EC 1.14.15.4]
132531941: cholesterol monooxygenase (side-chain-cleaving) [K00498; EC 1.14.15.6]
132507156: steroid 17alpha-monooxygenase / 17alpha-hydroxyprogesterone deacetylase [K00512; EC 1.14.14.19, 1.14.14.32]
132527464: steroid 21-monooxygenase [K00513; EC 1.14.14.16]
AGTR1 (132520388): angiotensin II receptor type 1 [K04166]
MC2R (132504010): melanocortin 2 receptor [K04200]
PRKACB (132514668): protein kinase A [K04345; EC 2.7.11.11]
PRKACA (132517583): protein kinase A [K04345; EC 2.7.11.11]
ATF4 (132529576): cyclic AMP-dependent transcription factor ATF-4 [K04374]
ATF2 (132522285): cyclic AMP-dependent transcription factor ATF-2 [K04450]
NR4A1 (132529536): nuclear receptor subfamily 4 group A member 1 [K04465]
132505630: guanine nucleotide-binding protein G(s) subunit alpha [K04632]
GNAS (132506025): guanine nucleotide-binding protein G(s) subunit alpha [K04632]
GNAQ (132523574): guanine nucleotide-binding protein G(q) subunit alpha [K04634]
GNA11 (132517779): guanine nucleotide-binding protein subunit alpha-11 [K04635]
SP1 (132529495): transcription factor Sp1 [K04684]
CACNA1C (132528583): voltage-dependent calcium channel L type alpha-1C [K04850]
CACNA1D (132526913): voltage-dependent calcium channel L type alpha-1D [K04851]
CACNA1F (132512871): voltage-dependent calcium channel L type alpha-1F [K04853]
CACNA1G (132511647): voltage-dependent calcium channel T type alpha-1G [K04854]
CACNA1H (132506205): voltage-dependent calcium channel T type alpha-1H [K04855]
CACNA1I (132530064): voltage-dependent calcium channel T type alpha-1I [K04856]
CACNA1S (132507290): voltage-dependent calcium channel L type alpha-1S [K04857]
KCNA4 (132525200): potassium voltage-gated channel Shaker-related subfamily A member 4 [K04877]
KCNK2 (132515780): potassium channel subfamily K member 2 [K04913]
KCNK3 (132531805): potassium channel subfamily K member 3 [K04914]
ITPR1 (132526831): (RefSeq) inositol 1,4,5-trisphosphate receptor type 1 [K04958]
ITPR2 (132529762): inositol 1,4,5-triphosphate receptor type 2 [K04959]
ITPR3 (132527248): (RefSeq) inositol 1,4,5-trisphosphate receptor type 3 isoform X1 [K04960]
POMC (132531727): proopiomelanocortin [K05228]
PLCB4 (132504838): phosphatidylinositol phospholipase C, beta [K05858; EC 3.1.4.11]
PLCB1 (132505000): phosphatidylinositol phospholipase C, beta [K05858; EC 3.1.4.11]
PLCB2 (132519210): phosphatidylinositol phospholipase C, beta [K05858; EC 3.1.4.11]
PLCB3 (132525685): phosphatidylinositol phospholipase C, beta [K05858; EC 3.1.4.11]
CREB1 (132522135): cyclic AMP-responsive element-binding protein 1 [K05870]
ADCY1 (132524394): adenylate cyclase 1 [K08041; EC 4.6.1.1]
ADCY2 (132518802): adenylate cyclase 2 [K08042; EC 4.6.1.1]
ADCY3 (132531722): adenylate cyclase 3 [K08043; EC 4.6.1.1]
ADCY4 (132517370): adenylate cyclase 4 [K08044; EC 4.6.1.1]
ADCY5 (132521144): adenylate cyclase 5 [K08045; EC 4.6.1.1]
ADCY6 (132529628): adenylate cyclase 6 [K08046; EC 4.6.1.1]
ADCY7 (132509861): adenylate cyclase 7 [K08047; EC 4.6.1.1]
ADCY8 (132507816): adenylate cyclase 8 [K08048; EC 4.6.1.1]
ADCY9 (132504928): adenylate cyclase 9 [K08049; EC 4.6.1.1]
NR5A1 (132522751): steroidogenic factor 1 [K08560]
NR0B1 (132513873): nuclear receptor subfamily 0 group B member 1 [K08562]
CREB5 (132524672): cyclic AMP-responsive element-binding protein 5 [K09047]
CREB3L4 (132513521): cyclic AMP-responsive element-binding protein 3 [K09048]
CREB3L3 (132517751): cyclic AMP-responsive element-binding protein 3 [K09048]
CREB3 (132523542): cyclic AMP-responsive element-binding protein 3 [K09048]
CREB3L2 (132524536): cyclic AMP-responsive element-binding protein 3 [K09048]
CREB3L1 (132525177): cyclic AMP-responsive element-binding protein 3 [K09048]
ATF6B (132527454): cyclic AMP-dependent transcription factor ATF-6 beta [K09049]
PBX1 (132511224): pre-B-cell leukemia transcription factor 1 [K09355]
AGT (132507062): angiotensinogen [K09821]
LDLR (132517614): low-density lipoprotein receptor [K12473]
SCARB1 (132532082): scavenger receptor class B, member 1 [K13885]
NCEH1 (132521001): neutral cholesterol ester hydrolase 1 [K14349; EC 3.1.1.-]
ORAI1 (132532169): calcium release-activated calcium channel protein 1 [K16056]
STAR (132512707): steroidogenic acute regulatory protein, mitochondrial [K16931]
PDE8B (132516904): high affinity cAMP-specific and IBMX-insensitive 3',5'-cyclic phosphodiesterase 8 [K18437; EC 3.1.4.53]
132520790: high affinity cAMP-specific and IBMX-insensitive 3',5'-cyclic phosphodiesterase 8 [K18437; EC 3.1.4.53]
PDE8A (132525295): high affinity cAMP-specific and IBMX-insensitive 3',5'-cyclic phosphodiesterase 8 [K18437; EC 3.1.4.53]
MRAP (132520708): melanocortin-2 receptor accessory protein [K22398]
